Organism: Marinomonas spartinae. Proteins placed by automatic annotation (unreviewed entries).

Sub-pathway: L-cysteine from L-serine
Step 1 of 2: serine O-acetyltransferase (EC 2.3.1.30). Genes: cysE (MSP8886_02571, A0A1A8TKI0)
  L-serine + acetyl-CoA = O-acetyl-L-serine + CoA [RHEA:24560]
Step 2 of 2: cysteine synthase (EC 2.5.1.47). Genes: cysM (MSP8886_01230, A0A1A8TA65), cysK (MSP8886_02767, A0A1A8TIH2)
  O-acetyl-L-serine + hydrogen sulfide = L-cysteine + acetate [RHEA:14829]

Pathway: L-cysteine biosynthesis (amino-acid biosynthesis) in Marinomonas spartinae.
